Chorismate biosynthesis in Caproicibacterium amylolyticum

Class: Metabolic intermediate biosynthesis. Proteins placed by automatic annotation (unreviewed entries).

Sub-pathway: chorismate from D-erythrose 4-phosphate and phosphoenolpyruvate
Step 2 of 7: 3-dehydroquinate synthase (EC 4.2.3.4). Genes: aroB (H6X83_01165, A0A7G9WHZ4)
  7-phospho-2-dehydro-3-deoxy-D-arabino-heptonate = 3-dehydroquinate + phosphate [RHEA:21968]
Step 3 of 7: 3-dehydroquinate dehydratase (EC 4.2.1.10). Genes: aroQ (H6X83_05420, A0A7G9WK45)
  3-dehydroquinate = 3-dehydroshikimate + H2O [RHEA:21096]
Step 4 of 7: shikimate dehydrogenase (NADP(+)) (EC 1.1.1.25); shikimate kinase (EC 2.7.1.71). Genes: aroK (H6X83_01180, A0A7G9WHZ6)
  shikimate + NADP(+) = 3-dehydroshikimate + NADPH + H(+) [RHEA:17737]
  shikimate + ATP = 3-phosphoshikimate + ADP + H(+) [RHEA:13121]
Step 6 of 7: 3-phosphoshikimate 1-carboxyvinyltransferase (EC 2.5.1.19). Genes: aroA (H6X83_01160, A0A7G9WHZ3), H6X83_03940 (A0A7G9WJD2)
  3-phosphoshikimate + phosphoenolpyruvate = 5-O-(1-carboxyvinyl)-3-phosphoshikimate + phosphate [RHEA:21256]
Step 7 of 7: chorismate synthase (EC 4.2.3.5). Genes: aroC (H6X83_01155, A0A7G9WHZ2)
  5-O-(1-carboxyvinyl)-3-phosphoshikimate = chorismate + phosphate [RHEA:21020]
